Organism: Fictibacillus phosphorivorans. Proteins placed by automatic annotation (unreviewed entries).

Sub-pathway: L-serine from 3-phospho-D-glycerate
Step 1 of 3: phosphoglycerate dehydrogenase (EC 1.1.1.95); 2-oxoglutarate reductase (EC 1.1.1.399). Genes: ABE65_013290 (A0A161J753), AWM68_07895 (A0A165NL16)
  (2R)-3-phosphoglycerate + NAD(+) = 3-phosphooxypyruvate + NADH + H(+) [RHEA:12641]
  (R)-2-hydroxyglutarate + NAD(+) = 2-oxoglutarate + NADH + H(+) [RHEA:49612]
Step 2 of 3: phosphoserine transaminase (EC 2.6.1.52). Genes: serC (ABE65_003600, A0A160IKI2), serC (AWM68_04975, A0A165NQL2)
  O-phospho-L-serine + 2-oxoglutarate = 3-phosphooxypyruvate + L-glutamate [RHEA:14329]
  4-(phosphooxy)-L-threonine + 2-oxoglutarate = (R)-3-hydroxy-2-oxo-4-phosphooxybutanoate + L-glutamate [RHEA:16573]

Pathway: L-serine biosynthesis (amino-acid biosynthesis) in Fictibacillus phosphorivorans.
